Adenosylcobalamin biosynthesis in Geobacillus subterraneus

Class: Cofactor biosynthesis. Proteins placed by automatic annotation (unreviewed entries).

Sub-pathway: cob(II)yrinate a,c-diamide from sirohydrochlorin (anaerobic route)
Step 6 of 10: cobalt-precorrin-5B (C(1))-methyltransferase (EC 2.1.1.195). Genes: cbiD (GsuE55_10940, A0A679FX15)
  Co-precorrin-5B + S-adenosyl-L-methionine = Co-precorrin-6A + S-adenosyl-L-homocysteine [RHEA:26285]
Step 10 of 10: cobyrinate a,c-diamide synthase (glutamine-hydrolyzing) (EC 6.3.5.11). Genes: cbiA (GsuE55_10890, A0A679FRA2)
  cob(II)yrinate + 2 L-glutamine + 2 ATP + 2 H2O = cob(II)yrinate a,c diamide + 2 L-glutamate + 2 ADP + 2 phosphate + 2 H(+) [RHEA:26289]

Sub-pathway: adenosylcobalamin from cob(II)yrinate a,c-diamide
Step 2 of 7: corrinoid adenosyltransferase (EC 2.5.1.17). Genes: yvqK (GsuE55_06110, A0A679FI12)
  2 cob(II)yrinate a,c diamide + reduced [electron-transfer flavoprotein] + 2 ATP = 2 adenosylcob(III)yrinate a,c-diamide + 2 triphosphate + oxidized [electron-transfer flavoprotein] + 3 H(+) [RHEA:11528]
  2 cob(II)alamin + reduced [electron-transfer flavoprotein] + 2 ATP = 2 adenosylcob(III)alamin + 2 triphosphate + oxidized [electron-transfer flavoprotein] + 3 H(+) [RHEA:28671]
Step 5 of 7: adenosylcobinamide-phosphate guanylyltransferase (EC 2.7.7.62); adenosylcobinamide kinase (EC 2.7.1.156). Genes: GsuE55_06070 (A0A679FSL0)
  adenosylcob(III)inamide phosphate + GTP + H(+) = adenosylcob(III)inamide-GDP + diphosphate [RHEA:22712]
  adenosylcob(III)inamide + ATP = adenosylcob(III)inamide phosphate + ADP + H(+) [RHEA:15769]
  adenosylcob(III)inamide + GTP = adenosylcob(III)inamide phosphate + GDP + H(+) [RHEA:15765]
Step 7 of 7: adenosylcobinamide-GDP ribazoletransferase (EC 2.7.8.26). Genes: cobS (GsuE55_06080, A0A679FMJ0)
  alpha-ribazole + adenosylcob(III)inamide-GDP = adenosylcob(III)alamin + GMP + H(+) [RHEA:16049]
  alpha-ribazole 5'-phosphate + adenosylcob(III)inamide-GDP = adenosylcob(III)alamin 5'-phosphate + GMP + H(+) [RHEA:23560]

Not placed at a step:
Member: threonine-phosphate decarboxylase (EC 4.1.1.81). Genes: GsuE55_06060 (A0A679FJ77)
  O-phospho-L-threonine + H(+) = (R)-1-aminopropan-2-yl phosphate + CO2 [RHEA:11492]
Other members. Genes: cobD (GsuE55_06050, A0A679FHK6), cbiC (GsuE55_10950, A0A679FIU3), cbiF (GsuE55_10910, A0A679FJ75), cbiN (GsuE55_11010, A0A679FJ85), cbiE (GsuE55_10930, A0A679FKC4), GsuE55_10960 (A0A679FKC7), cbiL (GsuE55_10920, A0A679FMR8), cbiM (GsuE55_11020, A0A679FMT2), GsuE55_06100 (A0A679FNG1), cobQ (GsuE55_10880, A0A679FNS1), GsuE55_10980 (A0A679FNT0)
